Organism: Aspergillus wentii DTO 134E9. Proteins placed by automatic annotation (unreviewed entries).

Sub-pathway: (S)-malate from isocitrate
Step 2 of 2: malate synthase (EC 2.3.3.9). Genes: ASPWEDRAFT_148476 (A0A1L9RTT6)
  glyoxylate + acetyl-CoA + H2O = (S)-malate + CoA + H(+) [RHEA:18181]

Pathway: glyoxylate cycle (carbohydrate metabolism) in Aspergillus wentii DTO 134E9.
